Organism: Hymenobacter swuensis DY53. Proteins placed by automatic annotation (unreviewed entries).

Sub-pathway: 3-deoxy-D-manno-octulosonate from D-ribulose 5-phosphate
Step 2 of 3: 3-deoxy-8-phosphooctulonate synthase (EC 2.5.1.55). Genes: Hsw_3066 (W8F7Q4)
  D-arabinose 5-phosphate + phosphoenolpyruvate + H2O = 3-deoxy-alpha-D-manno-2-octulosonate-8-phosphate + phosphate [RHEA:14053]

Pathway: 3-deoxy-D-manno-octulosonate biosynthesis (carbohydrate biosynthesis) in Hymenobacter swuensis DY53.
